# RNA biosynthesis > RNA polymerase II-dependent transcription > transcription co-activation > SAGA complex

Organism: Anthoceros agrestis
Source: MapMan bin assignment (PLAZA 5.0)

RNA biosynthesis > RNA polymerase II-dependent transcription > transcription co-activation > SAGA complex > HAT histone acetyltransferase module (3):
- AagrBONN_evm.TU.Sc2ySwM_117.1037
- AagrBONN_evm.TU.Sc2ySwM_344.5345
- AagrBONN_evm.TU.Sc2ySwM_368.1354

RNA biosynthesis > RNA polymerase II-dependent transcription > transcription co-activation > SAGA complex > DUB histone deubiquitinating module (3):
- AagrBONN_evm.TU.Sc2ySwM_117.47
- AagrBONN_evm.TU.Sc2ySwM_344.2127
- AagrBONN_evm.TU.Sc2ySwM_362.2827

RNA biosynthesis > RNA polymerase II-dependent transcription > transcription co-activation > SAGA complex > SPT recruitment module (7):
AagrBONN_evm.TU.Sc2ySwM_117.3403, AagrBONN_evm.TU.Sc2ySwM_228.4423, AagrBONN_evm.TU.Sc2ySwM_344.5302, AagrBONN_evm.TU.Sc2ySwM_344.2318, AagrBONN_evm.TU.Sc2ySwM_344.4287, AagrBONN_evm.TU.Sc2ySwM_368.861, AagrBONN_evm.TU.Sc2ySwM_362.2238

RNA biosynthesis > RNA polymerase II-dependent transcription > transcription co-activation > SAGA complex > component CHR5 (1):
- AagrBONN_evm.TU.Sc2ySwM_344.3208

Identifier: 15.3.4.3
Parent bin: RNA biosynthesis > RNA polymerase II-dependent transcription > transcription co-activation
Child terms with annotated genes: RNA biosynthesis > RNA polymerase II-dependent transcription > transcription co-activation > SAGA complex > HAT histone acetyltransferase module (3); RNA biosynthesis > RNA polymerase II-dependent transcription > transcription co-activation > SAGA complex > DUB histone deubiquitinating module (3); RNA biosynthesis > RNA polymerase II-dependent transcription > transcription co-activation > SAGA complex > SPT recruitment module (7); RNA biosynthesis > RNA polymerase II-dependent transcription > transcription co-activation > SAGA complex > component CHR5 (1)
